Organism: Oryza sativa aus subgroup

Inferred computationally, by protein orthology, from the curated rice pathway; names of forms and residue numbers follow that pathway's proteins.

Steps:

(1) Folatepolyglutamate(n)
Inputs: a folylpolyglutamate(n+1)
Outputs: L-Glu + a folylpolyglutamate(n)
Takes place in: cytosol
Catalyst: Os05t0517500-02, gamma-glutamyl-peptidase activity (EC 3.4.19.9)
Where:
  L-Glu = L-glutamate(1-)

Members (1): Os05t0517500-02

Pathway: Folate polyglutamylation II
Plant Reactome R-OKA-1119484; GO: tetrahydrofolylpolyglutamate biosynthetic process (GO:0046901)

Parent pathway: Cofactor biosyntheses